EMBL GEMs Streptomyces niveus SCSIO 3406, a genome-scale metabolic model of Streptomyces niveus SCSIO 3406: subsystems with one or two reactions
The model file names no subsystems; reactions are grouped by the subsystem or pathway that their identifiers have in BiGG, VMH, KEGG or MetaCyc, so a group may be only a fragment of its pathway.

1 2 Propanediol Catabolism
1. R Propane 1 2 diol dehydratase
   (R)-Propane-1,2-diol → H2O + Propanal  (cytosol)
2. Methylmalonate-semialdehyde dehydrogenase (propanol), EC 1.2.1.87
   CoA + NAD+ + Propanal ⇌ H+ + NADH + Propanoyl-CoA  (cytosol)
   Genes: WP_078077275.1

Glycolysis
1. Dehydrogluconokinase, EC 2.7.1.13
   ATP + 2 H+ + 2-Dehydro-D-gluconate → ADP + 6-Phospho-2-dehydro-D-gluconate  (cytosol)
   Genes: WP_078074172.1
2. Phosphogluconate 2 dehydrogenase, EC 1.1.1.43
   NADPH + 6-Phospho-2-dehydro-D-gluconate ⇌ 6-Phospho-D-gluconate + 2 H+ + NADP+  (cytosol)
   Genes: WP_078073794.1

Benzoate degradation
1. 3-oxoadipyl-CoA thiolase, EC 2.3.1.174
   CoA + 3-Oxoadipyl-CoA → Acetyl-CoA + Succinyl-CoA  (cytosol)
   Genes: WP_078079318.1

Urea cycle and metabolism of amino groups
1. 4-Aminobutyraldehyde:NAD+ oxidoreductase, EC 1.2.1.3
   4-Aminobutanal + H2O + NADP+ → 4-Aminobutanoate + 2 H+ + NADPH  (cytosol)
   Genes: WP_078078971.1

Aminosugars metabolism
1. Phosphoacetylglucosamine mutase, EC 5.4.2.3
   N-Acetyl-D-glucosamine 6-phosphate ⇌ N-Acetyl-D-glucosamine 1-phosphate  (cytosol)
   Genes: WP_078075529.1

Nucleotides
1. Adenylate kinase (d form)
   DAMP + DATP ⇌ 2 DADP  (cytosol)
   Genes: WP_078075535.1
2. Sulfate adenylyltransferase, EC 2.7.7.4
   ATP + H+ + Sulfate → Adenosine 5'-phosphosulfate + Diphosphate  (cytosol)
   Genes: WP_078074439.1 and WP_078074440.1

Purine synthesis
1. Adenosine kinase
   Adenosine + GTP → AMP + GDP + H+  (cytosol)
   Genes: WP_078077729.1
2. Adenosine kinase
   Adenosine + DGTP → AMP + DGDP + H+  (cytosol)
   Genes: WP_078077729.1

Coenzymes and prosthetic groups
1. 4 amino 5 hydroxymethyl 2 methylpyrimidine synthetase
   5-amino-1-(5-phospho-D-ribosyl)imidazole + H2O → 4-Amino-5-hydroxymethyl-2-methylpyrimidine + Glycolaldehyde + 0.5 O2 + Phosphate  (cytosol)
   Genes: WP_078076255.1
2. Biotin synthase, EC 2.8.1.6
   Dethiobiotin + 2 Sulfur → Biotin + H+ + Hydrogen sulfide  (cytosol)
   Genes: WP_078078532.1

IMP Biosynthesis
1. Phosphoribosylaminoimidazole carboxylase, EC 4.1.1.21
   5-amino-1-(5-phospho-D-ribosyl)imidazole + CO2 ⇌ 5-amino-1-(5-phospho-D-ribosyl)imidazole-4-carboxylate + H+  (cytosol)
   Genes: (WP_078077005.1 and WP_078077006.1) or (WP_078077005.1 and WP_078077030.1)

Purine metabolism
1. Allantoin transport in via proton symport
   Allantoin [extracellular space] + H+ [extracellular space] ⇌ Allantoin [cytosol] + H+ [cytosol]
2. Nucleoside diphosphate kinase  ATPIDP, EC 2.7.4.6
   ATP + IDP → ADP + ITP  (cytosol)
   Genes: WP_078077347.1 or WP_078077693.1

Ubiquinone Biosynthesis
1. S-adenosylmethione:2-demthylmenaquinone methyltransferase (menaquinone 8)
   2-Demethylmenaquinone 8 + S-Adenosyl-L-methionine + H+ → S-Adenosyl-L-homocysteine + Menaquinol 8  (cytosol)
   Genes: WP_078075632.1

Urea cycle/amino group metabolism
1. Arginase, EC 3.5.3.1
   L-Arginine + H2O → Ornithine + Urea  (cytosol)
   Genes: WP_078074266.1

Secondary transporters
1. 2-dehydro-3-deoxy-D-gluconate transport via proton symport, reversible
   2-Dehydro-3-deoxy-D-gluconate [extracellular space] + H+ [extracellular space] ⇌ 2-Dehydro-3-deoxy-D-gluconate [cytosol] + H+ [cytosol]
2. D sorbitol transport in via proton symport
   H+ [extracellular space] + D-Sorbitol [extracellular space] → H+ [cytosol] + D-Sorbitol [cytosol]

Folate biosynthesis
1. Dihydroneopterin aldolase
   Dihydroneopterin → Glycolaldehyde + 2 Amino 4 hydroxy 6 hydroxymethyl 7 8 dihydropteridine  (cytosol)

UTP/CTP de novo Synthesis
1. DHORD3, EC 1.3.3.1
   (S)-Dihydroorotate + Menaquinone 6 ⇌ Orotate + Menaquinol 6  (cytosol)
   Genes: WP_078078335.1

Phenylacetyl-CoA pathway
1. 1,2-Dihydroxy-1,2-dihydrophenylacetyl-CoA Hydratase/Isomerase/Ketothiolase complex
   CoA + 2 H2O + 1,2-Dihydroxy-1,2-dihydrophenylacetyl-CoA → (3S)-3-Hydroxyadipyl-CoA + Acetyl-CoA + H+ + H2  (cytosol)
   Genes: WP_078075230.1 and WP_078079318.1 and WP_078079980.1

Riboflavin metabolism
1. GTP cyclohydrolase II
   GTP + 3 H2O → Formate + 2 H+ + Diphosphate + 2 5 Diamino 6 hydroxy 4 5 phosphoribosylamino pyrimidine  (cytosol)
   Genes: WP_078078370.1
2. Diaminohydroxyphosphoribosylaminopyrimidine deaminase
   H+ + H2O + 2 5 Diamino 6 hydroxy 4 5 phosphoribosylamino pyrimidine → 5-Amino-6-(5'-phosphoribosylamino)uracil + Ammonium  (cytosol)
   Genes: WP_078079903.1

Methane metabolism
1. Formate dehydrogenase, EC 1.2.1.2
   Formate + NAD+ → CO2 + NADH  (cytosol)
   Genes: WP_078076362.1 or (WP_078074239.1 and WP_078077869.1)

Wood Ljungadhl Pathway
1. Formate Dehydrogenase(Ferredoxin dependent)
   CO2 + H+ + Ferredoxin (reduced form 4:2) → Formate + Ferredoxin (oxidized form 4:2)  (cytosol)
   Genes: WP_078074236.1

Respiratory chain
1. FRDO, EC 1.18.1.2
   NADP+ + Reduced ferredoxin ⇌ H+ + NADPH + Oxidized ferredoxin  (cytosol)
   Genes: WP_078075603.1 and WP_078075604.1

One carbon pool by folate
1. Glycine cleavage complex, EC 2.1.2.10
   5,6,7,8-Tetrahydrofolate + S Aminomethyldihydrolipoylprotein → 5,10-Methylenetetrahydrofolate + Ammonium + Dihydrolipolprotein  (cytosol)
   Genes: WP_078074961.1

Glucan Metabolism
1. Glucan hydrolysis by beta-1,4- and beta-1,3 glucosidase
   3 H2O + Beta-1,3/1,4-glucan (Barley, n=4, Glc beta1->3,4 Glc) → 4 D-Glucose  (cytosol)
   Genes: WP_078076980.1 or WP_078077487.1 or WP_078080002.1
2. Glucan hydrolysis by beta-1,4- and beta-1,3 glucosidase
   5 H2O + Beta-1,3/1,4-glucan (Barley, n=6, Glc beta1->3,4 Glc) → 6 D-Glucose  (cytosol)
   Genes: WP_078076980.1 or WP_078077487.1 or WP_078080002.1

Glutathione metabolism
1. Glutathione peridoxase, EC 1.11.1.9
   2 Reduced glutathione + Hydrogen peroxide → Oxidized glutathione + 2 H2O  (cytosol)
   Genes: WP_078078565.1
2. 5-Oxoproline amidohydrolase (ATP-hydrolysing) (ir), EC 3.5.2.9
   ATP + 2 H2O + 5-Oxoproline → ADP + L-Glutamate + H+ + Phosphate  (cytosol)
   Genes: WP_078078397.1

Terpenoid backbone biosynthesis
1. Hydroxymethylglutaryl-CoA lyase, EC 4.1.3.4
   Hydroxymethylglutaryl CoA → Acetoacetate + Acetyl-CoA  (cytosol)
   Genes: WP_078077234.1

ICIT transport
1. Isocitrate transport inout via proton symport
   H+ [extracellular space] + Isocitrate [extracellular space] ⇌ H+ [cytosol] + Isocitrate [cytosol]
   Genes: WP_078078101.1

Fatty acid elongation
1. B-ketoacyl synthetase (palmitate, n-C16:0), EC 2.3.1.85
   Acetyl-CoA + 20 H+ + 7 Malonyl-CoA + 14 NADPH → 7 CO2 + 8 CoA + 6 H2O + Hexadecanoate (n-C16:0) + 14 NADP+  (cytosol)
   Genes: WP_078077491.1 and WP_078077578.1

Channel-type facilitator
1. Potassium transport out via proton antiport
   Potassium [cytosol] + H+ [extracellular space] → H+ [cytosol] + Potassium [extracellular space]
   Genes: WP_078078738.1
2. Nitrite transport, extracellular
   Nitrite [cytosol] → Nitrite [extracellular space]
   Genes: WP_078077089.1

Laminarine Metabolism
1. Laminaribiase
   H2O + Laminaribiose → 2 D-Glucose  (cytosol)
   Genes: WP_078077487.1 or WP_078080002.1
2. Laminarinase (extracellular)
   14 H2O + Laminarin (n=30 repeat units, beta -1,3 glc) → 15 Laminaribiose  (extracellular space)
   Genes: WP_078076980.1

Inositol phosphate metabolism
1. Myo Inositol 1 phosphate synthase, EC 5.5.1.4
   D-Glucose 6-phosphate → 1D-myo-Inositol 1-phosphate  (cytosol)
   Genes: WP_078076228.1 or WP_078076874.1

Inositol Metabolism
1. Methylmalonate-semialdehyde dehydrogenase (malonic semialdehyde), EC 1.2.1.27
   CoA + Malonate semialdehyde + NAD+ → Acetyl-CoA + CO2 + NADH  (cytosol)
   Genes: WP_078077275.1

Sugar Metabolism
1. MOTS
   Maltoheptaose → Maltooligosyltrehalose  (cytosol)
   Genes: WP_078074466.1
2. MOTH
   H2O + Maltooligosyltrehalose → Maltopentaose + Trehalose  (cytosol)
   Genes: WP_078074469.1

NAD Metabolism
1. Nicotinate-mononucleotide adenylyltransferase, EC 6.3.5.1
   ATP + Deamino-NAD+ + L-Glutamine + H2O → AMP + L-Glutamate + H+ + NAD+ + Diphosphate  (cytosol)
   Genes: WP_078077628.1
2. Nicotinamide ribonucleotide phosphohydrolase, EC 3.1.3.5
   H2O + NMN → Phosphate + N Ribosylnicotinamide C11H15N2O5  (cytosol)

Nicotinate and nicotinamide metabolism
1. NAPRTase, EC 2.4.2.11
   H+ + Nicotinate + 5-Phospho-alpha-D-ribose 1-diphosphate → Nicotinate D-ribonucleotide + Diphosphate  (cytosol)
   Genes: WP_078077122.1

Other
1. Ammomnium proton dissociation
   H+ + Ammonia ⇌ Ammonium  (cytosol)
   Genes: none (spontaneous)

Biomass and maintenance functions
1. Nucleoside-triphosphatase (ATP), EC 3.6.4.9
   ATP + H2O → ADP + H+ + Phosphate  (cytosol)
   Genes: WP_078074398.1 or WP_078075946.1 or WP_078078160.1
2. ATP maintenance requirement, EC 3.6.1.15, 3.6.1.3, 3.6.1.5
   ATP + H2O → ADP + H+ + Phosphate  (cytosol)
   Genes: none (spontaneous)

Gluconeogenesis
1. Pyruvate dehydrogenase (lipoamide), EC 1.2.4.1
   H+ + Pyruvate + Lipoamide → CO2 + S-Acetyldihydrolipoamide  (cytosol)
   Genes: WP_078078449.1 or (WP_078076151.1 and WP_078076169.1)
2. Pyruvate dehydrogenase (dihydrolipoamide) reversible, EC 2.3.1.12
   CoA + S-Acetyldihydrolipoamide ⇌ Acetyl-CoA + Dihydrolipoamide  (cytosol)

Phenylalanine metabolism
1. Phenylacetyl-CoA oxygenase/reductase
   H2 + O2 + Phenylacetyl-CoA → 1,2-Dihydroxy-1,2-dihydrophenylacetyl-CoA  (cytosol)
   Genes: paaB [WP_069628646_1] and WP_078076176.1 and WP_078076177.1 and WP_078076178.1 and WP_078076179.1

Respiration
1. Polyphosphate kinase
   ATP + Diphosphate → ADP + Inorganic triphosphate  (cytosol)
   Genes: WP_078076471.1 or WP_078076778.1
2. Polyphosphate kinase
   ATP + Phosphate → ADP + Diphosphate  (cytosol)
   Genes: WP_078076778.1

CoA Biosynthesis
1. 4'-Phosphopantothenate:L-cysteine ligase, EC 6.3.2.5
   D-4'-Phosphopantothenate + ATP + L-Cysteine → N-((R)-4-Phosphopantothenoyl)-L-cysteine + AMP + H+ + Diphosphate  (cytosol)
   Genes: WP_078078337.1

Vitamin B6 metabolism
1. Pyridoxine oxidase, EC 1.4.3.5
   O2 + Pyridoxine → Hydrogen peroxide + Pyridoxal  (cytosol)
   Genes: WP_078079681.1

Pyridoxine Metabolism
1. Pyridoxal oxidase, EC 1.4.3.5
   2 Hydrogen peroxide + Pyridoxamine → 2 H2O + Ammonium + 0.5 O2 + Pyridoxal  (cytosol)
   Genes: WP_078079681.1

Raffinose Metabolism
1. Raffinose hydrolyzing enzyme, EC 3.2.1.26
   H2O + Raffinose → D-Fructose + Melibiose  (cytosol)
   Genes: WP_078073472.1

Alternate Carbon source
1. Raffinose hydrolase, EC 3.2.1.26
   H2O + Raffinose → D-Fructose + Melibiose  (periplasm)
   Genes: WP_078073472.1

Cofactor Metabolism
1. SHCHF2
   Fe2+ + Sirohydrochlorin 2 → 2 H+ + Siroheme  (cytosol)
   Genes: WP_078078275.1

Glycogen and sucrose metabolism
1. Sucrose phosphate synthase, EC 2.4.1.14
   D-Fructose 6-phosphate + UDPglucose → H+ + Sucrose 6-phosphate + UDP  (cytosol)

Alanine, aspartate and glutamate metabolism
1. Serine-pyruvate aminotransferase, EC 2.6.1.51
   Pyruvate + L-Serine ⇌ L-Alanine + Hydroxypyruvate  (cytosol)
   Genes: WP_078079280.1 or WP_078079867.1

Oxidoreduction of electron transfer metabolites
1. Succinyl-coA reductase (NADPH), EC 1.2.1.76
   H+ + NADPH + Succinyl-CoA ⇌ CoA + NADP+ + Succinic semialdehyde  (cytosol)
   Genes: WP_078078721.1

Cofactor and Prosthetic Group Metabolism
1. Hydrogen peroxide reductase (thioredoxin), EC 1.11.1.16
   Hydrogen peroxide + Reduced thioredoxin → 2 H2O + Oxidized thioredoxin  (cytosol)
   Genes: WP_078078565.1 or (WP_078073937.1 and WP_078077149.1) or (WP_078075005.1 and WP_078077149.1) or (WP_078076220.1 and WP_078077149.1)

Tryptophan metabolism
1. Tryptophan transaminase, EC 2.6.1.27
   2-Oxoglutarate + L-Tryptophan ⇌ L-Glutamate + Indolepyruvate  (cytosol)
   Genes: WP_078074259.1 or WP_078075254.1 or WP_078078243.1 or WP_078078515.1

Aminosugar metabolism
1. UDP-N-acetyl-D-glucosamine 2-epimerase (Hydrolysis), EC 5.1.3.7
   H2O + UDP-N-acetyl-D-glucosamine → N-Acetyl-D-mannosamine + H+ + UDP  (cytosol)
   Genes: WP_078077373.1